Organism: Halosaccharopolyspora lacisalsi. Proteins placed by automatic annotation (unreviewed entries).

Sub-pathway: spermidine from putrescine
Step 1 of 1: spermidine synthase (EC 2.5.1.16). Genes: speE (FHX42_000467, A0A839DWJ6), speE (FHX42_004007, A0A839E6X5)
  S-adenosyl 3-(methylsulfanyl)propylamine + putrescine = S-methyl-5'-thioadenosine + spermidine + H(+) [RHEA:12721]

Pathway: spermidine biosynthesis (amine and polyamine biosynthesis) in Halosaccharopolyspora lacisalsi.
